Organism: Sorghum bicolor. PlantSEED functional roles with their genes and reactions; genes were assigned by protein similarity to curated Arabidopsis enzymes.

Histidinol-phosphate aminotransferase (EC 2.6.1.9)
  genes: Sobic.004G264900
  2-Oxoglutarate + L-histidinol-phosphate <=> L-Glutamate + imidazole acetol-phosphate
  2-Oxoglutarate + L-Tyrosine <=> L-Glutamate + p-hydroxyphenylpyruvate
ATP phosphoribosyltransferase (EC 2.4.2.17)
  genes: Sobic.002G244500
  ATP + H+ + PRPP => PPi + Phosphoribosyl-ATP
Phosphoribosyl-ATP pyrophosphatase (EC 3.6.1.31)
  genes: Sobic.003G130600, Sobic.008G162100
  H2O + Phosphoribosyl-ATP => PPi + 2 H+ + Phosphoribosyl-AMP
Phosphoribosyl-AMP cyclohydrolase (EC 3.5.4.19)
  genes: Sobic.003G130600, Sobic.008G162100
  H2O + Phosphoribosyl-AMP <=> phosphoribosylformiminoaicar-phosphate
Phosphoribosylformimino-5-aminoimidazole carboxamide ribotide isomerase (EC 5.3.1.16)
  genes: Sobic.001G334100, Sobic.009G130500
  phosphoribosylformiminoaicar-phosphate <=> phosphoribulosylformimino-AICAR-phosphate
Imidazole glycerol phosphate synthase amidotransferase subunit (EC 2.4.2.-)
  genes: Sobic.001G432300
  L-Glutamine + phosphoribulosylformimino-AICAR-phosphate => L-Glutamate + D-erythro-imidazol-glycerol-phosphate + AICAR
Imidazole glycerol phosphate synthase cyclase subunit (EC 4.1.3.-)
  genes: Sobic.001G432300
  L-Glutamine + phosphoribulosylformimino-AICAR-phosphate => L-Glutamate + D-erythro-imidazol-glycerol-phosphate + AICAR
Imidazoleglycerol-phosphate dehydratase (EC 4.2.1.19)
  genes: Sobic.006G217000
  D-erythro-imidazol-glycerol-phosphate => H2O + imidazole acetol-phosphate
Adenylosuccinate synthetase (EC 6.3.4.4)
  genes: Sobic.001G126300, Sobic.001G486700
  GTP + L-Aspartate + IMP <=> Phosphate + GDP + 2 H+ + Adenylosuccinate
Histidinol-phosphatase [alternative form] (EC 3.1.3.15)
  genes: Sobic.003G119900
  H2O + H+ + L-histidinol-phosphate => Phosphate + L-Histidinol
Histidinol dehydrogenase (EC 1.1.1.23)
  genes: Sobic.001G067300
  H2O + NAD + L-Histidinal => NADH + 3 H+ + L-Histidine
  NAD + L-Histidinol <=> NADH + 3 H+ + L-Histidinal

PlantSEED subsystem: Histidine Biosynthesis.
Class: Amino acids; Energy
MetaCyc pathways covered: L-histidine biosynthesis